Gut microbiome atlas model msp_1661, a genome-scale metabolic model of unclassified Acholeplasmatales (metagenomic species pangenome msp_1661): subsystems with one or two reactions
The model file names no subsystems; reactions are grouped by the subsystem or pathway that their identifiers have in BiGG, VMH, KEGG or MetaCyc, so a group may be only a fragment of its pathway.

(aminomethyl)phosphonate degradation
1. Pyrophosphate phosphohydrolase (rxn00001), EC 3.6.1.1
   H2O + PPi → 2 Phosphate + 2 H+  (cytosol)

Taurine and hypotaurine metabolism
1. Acetyl-CoA:orthophosphate acetyltransferase (rxn00173), EC 2.3.1.8
   Phosphate + Acetyl-CoA + H+ ⇌ CoA + Acetylphosphate  (cytosol)
2. rxn01758
   H2O + NAD + 3-Sulfinoalanine → NADH + H+ + L-Cysteate  (cytosol)

superoxide radicals degradation
1. Superoxide:superoxide oxidoreductase (rxn00206), EC 1.15.1.1
   2 O2- → O2 + H2O2  (cytosol)

Streptomycin biosynthesis
1. ATP:D-glucose 6-phosphotransferase (rxn00216), EC 2.7.1.1, 2.7.1.2
   ATP + D-Glucose → ADP + D-glucose-6-phosphate  (cytosol)

Carbon fixation pathways in prokaryotes
1. (3S)-Citryl-CoA oxaloacetate-lyase (rxn00259), EC 4.1.3.34
   Acetyl-CoA + Oxaloacetate → (3S)-Citryl-CoA  (cytosol)

D-Alanine metabolism
1. L-Alanine racemase (rxn00283), EC 5.1.1.1
   L-Alanine ⇌ D-Alanine  (cytosol)
2. D-AlanineD-Alanine ligase (ADP-forming) (rxn00851), EC 6.3.2.4
   ATP + 2 D-Alanine → ADP + Phosphate + H+ + Ala-Ala  (cytosol)

Glutathione metabolism
1. glutathione hydralase (periplasmic) (rxn00350), EC 2.3.2.2, 3.4.11.4
   H2O + GSH ⇌ L-Glutamate + Cys-Gly  (cytosol)
2. membrane alanyl aminopeptidase (rxn00650), EC 3.4.11.2, 3.4.11.1, 3.4.11.23, 3.4.13.3
   H2O + Cys-Gly ⇌ Glycine + L-Cysteine  (cytosol)

Carbon fixation in photosynthetic organisms
1. D-Fructose-6-phosphate D-erythrose-4-phosphate-lyase (rxn00548), EC 4.1.2.9, 4.1.2.22
   Phosphate + H+ + D-fructose-6-phosphate → H2O + Acetylphosphate + D-Erythrose4-phosphate  (cytosol)
2. Sedoheptulose 1,7-bisphosphate D-glyceraldehyde-3-phosphate-lyase (rxn01334), EC 4.1.2.13
   Sedoheptulose 1,7-bisphosphate ⇌ Glycerone-phosphate + D-Erythrose4-phosphate  (cytosol)

Folate biosynthesis
1. Tetrahydrofolate:L-glutamate gamma-ligase (ADP-forming) (rxn00689), EC 6.3.2.17
   ATP + L-Glutamate + Tetrahydrofolate → ADP + Phosphate + H+ + THF-L-glutamate  (cytosol)
2. 7,8-dihydropteroate:L-glutamate ligase (ADP-forming) (rxn01603), EC 6.3.2.12, 6.3.2.17
   ATP + L-Glutamate + Dihydropteroate → ADP + Phosphate + H+ + Dihydrofolate  (cytosol)

Valine, leucine and isoleucine biosynthesis
1. 3-Carboxy-3-hydroxy-4-methylpentanoate 3-methyl-2-oxobutanoate-lyase (rxn00902), EC 2.3.3.13, 4.1.3.12
   H2O + Acetyl-CoA + 3-Methyl-2-oxobutanoate → CoA + H+ + 2-Isopropylmalate  (cytosol)

Benzoate degradation
1. 4-hydroxybenzoate,NADPH:oxygen oxidoreductase (1-hydroxylating, (rxn00963), EC 1.14.13.64
   NADPH + O2 + 2 H+ + 4-Hydroxybenzoate → H2O + NADP + CO2 + Quinol  (cytosol)
2. Glutaconyl-1-CoA carboxy-lyase (rxn02169), EC 4.1.1.70
   H+ + Glutaconyl-1-CoA → CO2 + Crotonyl-CoA  (cytosol)

Synthesis and degradation of ketone bodies
1. (S)-3-Hydroxy-3-methylglutaryl-CoA acetoacetate-lyase (rxn00991), EC 4.1.3.4
   HMG-CoA ⇌ Acetyl-CoA + Acetoacetate  (cytosol)

L-idonate degradation
1. D-Gluconate:NAD+ 5-oxidoreductase (rxn01276), EC 1.1.1.69
   NADH + H+ + 5-Dehydrogluconate → NAD + GLCN  (cytosol)
2. D-Gluconate:NADP+ 5-oxidoreductase (rxn01278), EC 1.1.1.69
   NADPH + H+ + 5-Dehydrogluconate → NADP + GLCN  (cytosol)

sedoheptulose bisphosphate bypass
1. ATP:Sedoheptulose 7-phosphate 1-phosphotransferase (rxn01343), EC 2.7.1.11
   ATP + Sedoheptulose7-phosphate → ADP + Sedoheptulose 1,7-bisphosphate  (cytosol)

Histidine metabolism
1. 4-imidazolone-5-propanoate amidohydrolase (rxn01642), EC 3.5.2.7
   H2O + 4-Imidazolone-5-propanoate → N-Formimino-L-glutamate  (cytosol)

L-lysine biosynthesis I
1. L-Aspartate-4-semialdehyde hydro-lyase (adding pyruvate and (rxn01644), EC 4.2.1.52
   Pyruvate + L-Aspartate4-semialdehyde → 2 H2O + H+ + Dihydrodipicolinate  (cytosol)

Tyrosine metabolism
1. 4-Hydroxyphenylacetate:CoA ligase (AMP-forming) (rxn01946), EC 6.2.1.30, 6.2.1.-
   ATP + CoA + H+ + 4-Hydroxyphenylacetate → PPi + AMP + 4-Hydroxyphenylacetyl-CoA  (cytosol)
2. 3,4-Dihydroxyphenylethyleneglycol:NAD+ oxidoreductase (rxn03333), EC 1.1.1.1
   NADH + H+ + 3,4-Dihydroxymandelaldehyde → NAD + 3,4-Dihydroxyphenylethyleneglycol  (cytosol)

Inositol phosphate metabolism
1. 2,4,6/3,5-Pentahydroxycyclohexanone hydro-lyase (rxn02007), EC 4.2.1.44
   2-Inosose → H2O + DKDI  (cytosol)

Tryptophan metabolism
1. 3-Indoleacetonitrile aminohydrolase (rxn02219), EC 3.5.5.1
   2 H2O + 3-Indoleacetonitrile ⇌ NH3 + Indoleacetate  (cytosol)
2. Indole-3-acetamide amidohydrolase (rxn02222), EC 3.5.1.4
   H2O + Indole-3-acetamide → NH3 + Indoleacetate  (cytosol)

Sphingolipid metabolism
1. beta-D-Galactosyl-1,4-beta-D-glucosylceramide galactohydrolase (rxn02409), EC 3.2.1.23
   H2O + LacCer → beta D-Galactose + Glucocerebroside  (cytosol)
2. beta-D-Galactosyl-1,4-beta-D-glucosylceramide galactohydrolase (rxn11567), EC 3.2.1.23
   H2O + LacCer → Galactose + Glucocerebroside  (cytosol)

superpathway of seleno-compound metabolism
1. O3-Acetyl-L-serine acetate-lyase (adding hydrogen sulfide) (rxn02571), EC 2.5.1.47
   O-Acetyl-L-serine + Selenide ⇌ Acetate + H+ + Selenocysteine  (cytosol)

catechol degradation to beta-ketoadipate
1. 2,5-Dihydro-5-oxofuran-2-acetate lyase (decyclizing) (rxn02782), EC 5.5.1.1
   Muconolactone ⇌ H+ + cis,cis-Muconate  (cytosol)

Selenocompound metabolism
1. Selenomethionine methanethiol-lyase (deaminating) (rxn03263), EC 4.4.1.11
   H2O + Selenomethionine ⇌ NH3 + 2-Oxobutyrate + Methaneselenol  (cytosol)
2. Hydrogen selenide:NADP+ oxidoreductase (rxn11571), EC 1.8.1.-
   3 NADPH + 3 H+ + Selenite → 3 H2O + 3 NADP + Selenide  (cytosol)

lactose degradation II
1. 3-Ketolactose galactohydrolase (rxn03273), EC 3.2.1.23
   H2O + 3-Ketolactose → beta-D-Glucose + 3-Keto-beta-D-galactose  (cytosol)

Toluene degradation
1. 4-Methylmuconolactone lyase (decyclizing) (rxn03612), EC 5.5.1.1
   4-Methylmuconolactone ⇌ H+ + 3-Methyl-cis,cis-muconate  (cytosol)

Chlorocyclohexane and chlorobenzene degradation
1. rxn03691, EC 5.5.1.1
   H+ + 3-Chloro-cis,cis-muconate ⇌ CO2 + Cl- + Protoanemonin  (cytosol)

Styrene degradation
1. AMID5 (rxn03839), EC 3.5.1.4
   H2O + Acrylamide → NH3 + Acrylate  (cytosol)
2. phenylacetonitrile aminohydrolase (rxn07645), EC 3.5.5.1
   NH3 + PACT → 2 H2O + H+ + Benzyl cyanide  (cytosol)

poly(ribitol phosphate) wall teichoic acid biosynthesis I (B. subtilis)
1. UDP-N-acetyl-D-mannosamine:N-acetyl-beta-D- (rxn03852), EC 2.4.1.187
   UDP-N-acetyl-D-mannosamine + Undecaprenyl diphospho N-acetyl-glucosamine ⇌ UDP + N-Acetyl-beta-D-mannosaminyl-1,4-N-acetyl-D- glucosaminyldiphosphoundecaprenol  (cytosol)

Aminobenzoate degradation
1. Acylamide aminohydrolase (rxn03869), EC 3.5.1.4
   H2O + Benzamide → NH3 + Benzoate  (cytosol)
2. Nitrile aminohydrolase (rxn03870), EC 3.5.5.1
   2 H2O + Cyanobenzene ⇌ NH3 + Benzoate  (cytosol)

Butirosin and neomycin biosynthesis
1. FMNH2:NADP+ oxidoreductase (rxn03975), EC 1.5.1.29
   NADPH + FMN + H+ → NADP + FMNH2  (cytosol)

Polyketide sugar unit biosynthesis
1. rxn04301, EC 2.1.1.235
   2 S-Adenosyl-L-methionine + dTDP-3-amino-3,6-dideoxy-D-glucose → 2 S-Adenosyl-homocysteine + 2 H+ + dTDP-D-mycaminose  (cytosol)

Phenylpropanoid biosynthesis
1. S-adenosyl-L-methionine:caffeoyl-CoA 3-O-methyltransferase (rxn04432), EC 2.1.1.104
   S-Adenosyl-L-methionine + 5-Hydroxyferuloyl-CoA ⇌ S-Adenosyl-homocysteine + H+ + Sinapoyl-CoA  (cytosol)

Biosynthesis of vancomycin group antibiotics
1. rxn04482
   FMN + (S)-4-Hydroxymandelate → FMNH2 + 4-Hydroxybenzoylformate  (cytosol)

Bisphenol degradation
1. aryl-ester hydrolase (rxn04702), EC 3.1.1.2
   Acetate + Quinol → H2O + 4-Hydroxyphenylacetate  (cytosol)

Naphthalene degradation
1. alcohol:NAD+ oxidoreductase (rxn04726), EC 1.1.1.1
   NADH + H+ + 1-Naphthaldehyde → NAD + 1-Naphthalenemethanol  (cytosol)
2. alcohol:NAD+ oxidoreductase (rxn04736), EC 1.1.1.1
   NADH + H+ + 2-Naphthaldehyde → NAD + (2-Naphthyl)methanol  (cytosol)

Metabolism of xenobiotics by cytochrome P450
1. 1,2-Dihydronaphthalene-1,2-diol dehydrogenase (rxn04822), EC 1.3.1.20
   NADP + 1,2-Dihydronaphthalene-1,2-diol → NADPH + H+ + 1,2-Naphthalenediol  (cytosol)

glycine betaine biosynthesis IV (from glycine)
1. S-adenosyl-L-methionine:sarcosine N-methyltransferase (rxn05010), EC 2.1.1.156, 2.1.1.157
   S-Adenosyl-L-methionine + Sarcosine → S-Adenosyl-homocysteine + H+ + Dimethylglycine  (cytosol)

Fatty Acid Degradation
1. primary_alcohol:NAD+ oxidoreductase (rxn05871), EC 1.1.1.1, 1.1.1.71
   NADH + H+ + RCHO → NAD + 1-Alcohol  (cytosol)

Glycosphingolipid biosynthesis - ganglio series
1. N-Acetyl-D-galactosaminyl-(N-acetylneuraminyl)-D-galactosyl-D- (rxn06737), EC 3.2.1.52
   H2O + GM2 → N-Acetyl-D-chondrosamine + GM3  (cytosol)

hypusine biosynthesis
1. rxn07308, EC 2.5.1.46
   NADH + 2 H+ + Dehydrospermidine → NAD + Spermidine  (cytosol)

UREA CYCLE
1. rxn07456, EC 6.3.5.5
   2 ATP + NH3 + H2CO3 → 2 ADP + Phosphate + H+ + Carbamoylphosphate  (cytosol)

vancomycin resistance I
1. D-Ala-D-Ala dipeptidase (rxn07466), EC 3.4.13.22, 3.4.17.14
   H2O + Ala-Ala ⇌ 2 D-Alanine  (cytosol)

Biosynthesis of unsaturated fatty acids
1. rxn07573, EC 1.1.1.-
   NADPH + H+ + 3-Oxostearoyl-CoA → NADP + 3-Hydroxystearoyl-CoA  (cytosol)

Fluorobenzoate degradation
1. 4-fluoromuconolactone lyase (decyclizing) (rxn07904), EC 5.5.1.1
   H+ + 3-Fluoro-cis,cis-muconate ⇌ 4-Fluoromuconolactone  (cytosol)

superpathway of fatty acid biosynthesis II (plant)
1. fatty-acyl-ACP hydrolase (rxn08436), EC 3.1.2.14
   H2O + Palmitoyl-ACP → H+ + Palmitate + ACP  (cytosol)

superpathway of phospholipid biosynthesis I (bacteria)
1. stearoyl-glycerol-3-phosphate O-acyltransferase (rxn10204), EC 2.3.1.15
   Glycerol-3-phosphate + strcoa → CoA + 1-octadecanoyl-sn-glycerol 3-phosphate  (cytosol)

Retinol metabolism
1. retinol: NADP+ oxidoreductase (rxn11890), EC 1.1.1.-, 1.1.1.300
   NADPH + H+ + Retinal → NADP + Retinol  (cytosol)
2. rxn11894, EC 1.1.1.-
   NADP + 9-cis-Retinol ⇌ NADPH + H+ + 9-cis-Retinal  (cytosol)

Primary bile acid biosynthesis
1. 3alpha,7alpha-dihydroxy-5beta-cholestanate,NADPH:oxygenoxidoreductase (26-hydroxylating) (rxn13953), EC 1.14.13.15
   NADPH + O2 + H+ + 3alpha,7alpha-Dihydroxy-5beta-cholestan-26-al ⇌ H2O + NADP + 3alpha,7alpha-Dihydroxy-5beta-cholestanate  (cytosol)

Phosphonate and phosphinate metabolism
1. acetyl-CoA:demethylphosphinothricin N-acetyltransferase (rxn14043), EC 2.3.1.-, 2.3.1.183
   Acetyl-CoA + Demethylphosphinothricin ⇌ CoA + N-Adpt  (cytosol)

sulfide oxidation III (persulfide dioxygenase)
1. S-sulfanylglutathione:oxygen oxidoreductase (rxn14050), EC 1.13.11.18
   H2O + O2 + S-Sulfanylglutathione → GSH + Sulfite  (cytosol)

Chloroalkane and chloroalkene degradation
1. trans-3-Chloro-2-propene-1-ol:NAD+ oxidoreductase (rxn14054), EC 1.1.1.1
   NAD + trans-3-Chloro-2-propene-1-ol ⇌ NADH + H+ + 3-Chloroallyl aldehyde  (cytosol)
2. cis-3-Chloro-2-propene-1-ol:NAD+ oxidoreductase (rxn14089), EC 1.1.1.1
   NAD + cis-3-Chloro-2-propene-1-ol ⇌ NADH + H+ + cis-3-Chloroallyl aldehyde  (cytosol)

ketogluconate metabolism
1. 2-dehydro-L-idonate:NADP+ 5-oxidoreductase (rxn14063), EC 1.1.1.274
   NADP + L-Sorbosonate ⇌ NADPH + H+ + 2,5-diketo-D-gluconate  (cytosol)

ATP biosynthesis
1. ATP synthase (four protons for one ATP) (periplasm) (rxn08173), EC 3.6.3.14, 7.1.2.2
   ADP [cytosol] + Phosphate [cytosol] + 4 H+ [extracellularC] → H2O [cytosol] + ATP [cytosol] + 3 H+ [cytosol]

L-leucine degradation I
1. 4-Methyl-2-oxopentanoate:NAD+ oxidoreductase (rxn01207_1), EC 1.2.1.25
   ADP + Phosphate + Isovaleryl-CoA → ATP + CoA + Isovaleric acid  (cytosol)